One subsystem of AGORA2 Clostridium ihumii AP5, a genome-scale metabolic model of Clostridium ihumii AP5, version 2.01: 5 reactions and 5 genes.

1. Coproporphyrinogen Oxidase (O2 Required), EC 1.3.3.3
   Coproporphyrinogen III + 2 proton + O2 => 2 Carbon dioxide + 2 Water + Protoporphyrinogen IX  (cytosol)
   Genes: BN346_RS00450

2. glutamate-1-semialdehyde aminotransferase, EC 5.4.3.8
   L-Glutamate 1-semialdehyde <=> 5-Amino-4-oxopentanoate  (cytosol)
   Genes: BN346_RS05010

3. Porphobilinogen Synthase, EC 4.2.1.24
   2 5-Amino-4-oxopentanoate => 2 Water + proton + Porphobilinogen  (cytosol)
   Genes: BN346_RS05060

4. Hydroxymethylbilane Synthase, EC 2.5.1.61, 4.3.1.8
   Water + 4 Porphobilinogen => Hydroxymethylbilane + 4 Ammonium  (cytosol)
   Genes: BN346_RS05050

5. Uroporphyrinogen-Iii Synthase, EC 4.2.1.75
   Hydroxymethylbilane => Water + Uroporphyrinogen III  (cytosol)
   Genes: BN346_RS05055

Genes: BN346_RS00450, BN346_RS05010, BN346_RS05050, BN346_RS05060, BN346_RS05055

Subsystem: Heme synthesis